Organism: Lolium perenne

Inferred computationally, by protein orthology, from the curated rice pathway; names of forms and residue numbers follow that pathway's proteins.

Steps (the source gives no order; links and order are inferred where one step's product is used by another):

Step 1. aspartate kinase plastidic
L-Asp + ATP -> 4-Phospho-L-aspartate + ADP
Compartment: plastid stroma
Catalyst: aspartate kinase, aspartate kinase activity (EC 2.7.2.4)
Where:
  L-Asp = L-aspartate(1-)
  4-Phospho-L-aspartate = 4-phospho-L-aspartic acid
  aspartate kinase = any of LOC127291776, KYUSg_chr3.42382, KYUSg_chr5.20077
Leads to: step 2

Step 2. aspartate-semialdehyde dehydrogenase plastidic
4-Phospho-L-aspartate + NADPH + H+ -> L-Aspartate 4-semialdehyde + NADP+ + Pi
Compartment: plastid stroma
Catalyst: KYUSg_chr4.9219, aspartate-semialdehyde dehydrogenase (NADP+) activity (EC 1.2.1.11)
Where:
  L-Aspartate 4-semialdehyde = L-aspartic 4-semialdehyde
Follows, from another pathway: aspartate kinase
Leads to: step 3

Step 3. dihydrodipicolinate synthase plastidic
L-Aspartate 4-semialdehyde + PYR -> 2,3-Dihydrodipicolinate + 2 H2O
Compartment: plastid stroma
Catalyst: Homologues of dihydrodipicolinate synthase (LOC_OS04G18200.1), amine-lyase activity (EC 4.3.3)
Where:
  PYR = pyruvate
  2,3-Dihydrodipicolinate = (S)-2,3-dihydrodipicolinic acid
  Homologues of dihydrodipicolinate synthase (LOC_OS04G18200.1) = any of KYUSg_chr2.27709, LOC127336427
Leads to: step 4

Step 4. dihydrodipicolinate reductase plastidic
2,3-Dihydrodipicolinate + H+ + NAD(P)H -> L-2,3,4,5-Tetrahydrodipicolinate + NAD(P)+
Compartment: plastid stroma
Catalyst: dihydrodipicolinate reductase, 4-hydroxy-tetrahydrodipicolinate reductase activity (EC 1.17.1.8)
Where:
  NAD(P)H = any of NADH, NADPH
  L-2,3,4,5-Tetrahydrodipicolinate = (S)-2,3,4,5-tetrahydrodipicolinate(2-)
  NAD(P)+ = any of NAD+, NADP+
  dihydrodipicolinate reductase = any of LOC127344966, KYUSg_chr4.52540, LOC127296386
Follows, from another pathway: dihydrodipicolinate synthase
Leads to: step 5

Step 5. diaminopimelate aminotransferase plastidic
L-2,3,4,5-Tetrahydrodipicolinate + L-Glu + H2O -> LL-2,6-Diaminopimelate + 2OG
Compartment: plastid stroma
Catalyst: diaminopimelate aminotransferase, transaminase activity (EC 2.6.1)
Where:
  L-Glu = L-glutamate(1-)
  LL-2,6-Diaminopimelate = LL-2,6-diaminopimelic acid
  2OG = 2-oxoglutarate(2-)
  diaminopimelate aminotransferase = any of LOC127297093, KYUSg_chr4.38602
Follows, from another pathway: dihydrodipicolinate reductase

Step 6. diaminopimelate decarboxylase plastidic
H+ + meso-diaminopimelate -> CO2 + L-Lys
Compartment: plastid stroma
Catalyst: LOC127301309, diaminopimelate decarboxylase activity (EC 4.1.1.20)
Where:
  meso-diaminopimelate = meso-2,6-diaminopimelic acid
  L-Lys = L-lysinium(1+)

Genes (12): KYUSg_chr2.27709, KYUSg_chr3.42382, KYUSg_chr4.38602, KYUSg_chr4.52540, KYUSg_chr4.9219, KYUSg_chr5.20077, LOC127291776, LOC127296386, LOC127297093, LOC127301309, LOC127336427, LOC127344966

Pathway: Lysine biosynthesis VI
Plant Reactome R-LPR-1119419; GO: obsolete L-lysine biosynthetic process via diaminopimelate (GO:0009089)

Part of: Amino acid biosynthesis